Acetyl-CoA biosynthesis in Aurantimonas endophytica

Class: Metabolic intermediate biosynthesis. Proteins placed by automatic annotation (unreviewed entries).

Sub-pathway: acetyl-CoA from acetate
Step 1 of 2: acetate kinase (EC 2.7.2.1). Genes: ackA (GGR03_003448, A0A7W6HFM2)
  acetate + ATP = acetyl phosphate + ADP [RHEA:11352]
